Organism: Arthrobacter terricola. Proteins placed by automatic annotation (unreviewed entries).

Sub-pathway: D-xylulose 5-phosphate from L-arabinose (bacterial route)
Step 1 of 3: L-arabinose isomerase (EC 5.3.1.4). Genes: araA (E1809_15320, A0A4R5KG21)
  beta-L-arabinopyranose = L-ribulose [RHEA:14821]
Step 2 of 3: ribulokinase (EC 2.7.1.16). Genes: araB (E1809_15330, A0A4R5KH79)
  L-ribulose + ATP = L-ribulose 5-phosphate + ADP + H(+) [RHEA:22072]
  D-ribulose + ATP = D-ribulose 5-phosphate + ADP + H(+) [RHEA:17601]

Pathway: L-arabinose degradation via L-ribulose (carbohydrate degradation) in Arthrobacter terricola.
